Gluconeogenesis in Thalassotalea litorea

Class: Carbohydrate biosynthesis. Proteins placed by automatic annotation (unreviewed entries).

Member: pyruvate, water dikinase (EC 2.7.9.2). Genes: ppsA (FE810_06215, A0A5R9ILZ0)
  pyruvate + ATP + H2O = phosphoenolpyruvate + AMP + phosphate + 2 H(+) [RHEA:11364]
Member: glucose-6-phosphate isomerase (EC 5.3.1.9). Genes: pgi (FE810_04150, A0A5R9IN61)
  alpha-D-glucose 6-phosphate = beta-D-fructose 6-phosphate [RHEA:11816]
Member: triose-phosphate isomerase (EC 5.3.1.1). Genes: tpiA (FE810_13205, A0A5R9IL31)
  D-glyceraldehyde 3-phosphate = dihydroxyacetone phosphate [RHEA:18585]
Member: phosphoenolpyruvate carboxykinase (ATP) (EC 4.1.1.49). Genes: pckA (FE810_07830, A0A5R9IMY0)
  oxaloacetate + ATP = phosphoenolpyruvate + ADP + CO2 [RHEA:18617]
